Pathway: Mitophagy - yeast - Rhizophagus irregularis
KEGG pathway rie04139
Organism: Rhizophagus irregularis (Eukaryotes > Fungi > Fungi incertae sedis > Mucoromycota)
The steps and any description are KEGG's general ones. This genome's genes are matched to them by orthology.
Class: Cellular Processes > Transport and catabolism

Mitophagy, which refers to the selective elimination of impaired or excessive mitochondria, is considered to be the main mechanism for mitochondria quality and quantity control. In yeast, oxidative stress or inhibition of TOR induces expression of Agt32, the indispensable mitochondrial outer membrane receptor. Direct phosphorylation of Atg32 by CK2 triggers mitophagy, and two mitogen-activated protein kinase (MAPK) signal transduction pathways are also important in this process. Atg11 is an adaptor protein for selective autophagy, and recruits the cargo to the phagophore assembly site (PAS), where the autophagosome is generated. Then Atg32-Atg8 interaction enhances the formation of the autophagosome surrounding the mitochondria, which finally fuses with vacuoles for degradation. Atg32-Atg11 interaction may also be regulated by Yme1-mediated processing of Atg32, as well as by mitochondrial fission machinery. Some factors have been suggested to positively or negatively regulate the mitophagy via different mechanisms, including Atg1, Atg33, Mss4, Fmc1, Mdm38, Mip1, and Ubp3-Bre5 deubiquitination complex.

Interactions and regulation (reference wiring, genes placed by orthology)
* Sirolimus (JAN/USAN/INN) is linked to OCT59_027785 [MTOR] (relation type not given).
* OCT59_027785 [MTOR] activates OCT59_010885 [SIN3A].

Genes
* OCT59_024504: 1-phosphatidylinositol-4-phosphate 5-kinase Its3 [K00889; EC 2.7.1.68]
* OCT59_022404: uncharacterized protein [K03115]
* OCT59_030102: casein kinase 2 regulatory subunit [K03115]
* OCT59_022720: uncharacterized protein [K04464; EC 2.7.11.24]
* OCT59_027785: uncharacterized protein [K07203; EC 2.7.11.1]
* OCT59_010834: uncharacterized protein [K08269; EC 2.7.11.1]
* OCT59_010885: uncharacterized protein [K11644]
* OCT59_000704: uncharacterized protein [K17800]
* OCT59_008289: uncharacterized protein [K19708; EC 3.1.3.16, 3.1.3.43]
